Organism: Magnolia biondii
Source: MapMan bin assignment (PLAZA 5.0)

Subgroup 1 (1):
MBI10_g21920_MAGBIO

MapMan bin: Protein homeostasis > ubiquitin-proteasome system > ubiquitin-fold protein conjugation > HUB conjugation
Identifier: 19.2.2.4
Parent bin: Protein homeostasis > ubiquitin-proteasome system > ubiquitin-fold protein conjugation
Child terms with annotated genes: Protein homeostasis > ubiquitin-proteasome system > ubiquitin-fold protein conjugation > HUB conjugation > ubiquitin-fold protein (HUB) (1)
